EMBL GEMs Neomegalonema perideroedes DSM 15528: Vitamins and Cofactor Biosynthesis
Organism: Neomegalonema perideroedes DSM 15528
4 reactions and 4 genes.
The model file names no subsystems; reactions are grouped by the subsystem or pathway that their identifiers have in BiGG, VMH, KEGG or MetaCyc, so a group may be only a fragment of its pathway.

1. Acyl Carrier Protein Synthase (ACPS), EC 3.6.1.-
   CoA + H2O → 2 H+ + Pantetheine 4'-phosphate + Adenosine 3',5'-bisphosphate  (cytosol)
   Genes: WP_051085723.1

2. Phosphopantothenate-cysteine ligase (PPNCL), EC 6.3.2.5
   D-4'-Phosphopantothenate + CTP + L-Cysteine → N-((R)-4-Phosphopantothenoyl)-L-cysteine + CDP + H+ + Phosphate  (cytosol)
   Genes: WP_018632780.1

3. Oxygen Independent coproporphyrinogen-III oxidase (CPPPGOAN2)
   2 S-Adenosyl-L-methionine + Coproporphyrinogen III + 2 NADPH + 2 Ferredoxin (oxidized form 4:2) → 2 CO2 + 2 5'-Deoxyadenosine + 2 H+ + 2 L-Methionine + 2 NADP+ + Protoporphyrinogen IX + 2 Ferredoxin (reduced form 4:2)  (cytosol)
   Genes: WP_018632761.1

4. 2C-methyl-D-erythritol 2,4 cyclodiphosphate dehydratase (MECDPDH4)
   2-C-methyl-D-erythritol 2,4-cyclodiphosphate + H+ + Ferredoxin (reduced form 4:2) → 1-hydroxy-2-methyl-2-(E)-butenyl 4-diphosphate + H2O + Ferredoxin (oxidized form 4:2)  (cytosol)
   Genes: WP_018632897.1